Fatty acid biosynthesis in Sulfitobacter delicatus

Class: Lipid metabolism. Proteins placed by automatic annotation (unreviewed entries).

Member: enoyl-[acyl-carrier-protein] reductase (NADH) (EC 1.3.1.9). Genes: SAMN04489759_10444 (A0A1G7QER9), SAMN04489759_10799 (A0A1G7TYD6)
  a 2,3-saturated acyl-[ACP] + NAD(+) = a (2E)-enoyl-[ACP] + NADH + H(+) [RHEA:10240]
Member: beta-ketoacyl-[acyl-carrier-protein] synthase III (EC 2.3.1.180). Genes: fabH (SAMN04489759_10482, A0A1G7QJ14)
  malonyl-[ACP] + acetyl-CoA + H(+) = 3-oxobutanoyl-[ACP] + CO2 + CoA [RHEA:12080]
Member: 3-hydroxyacyl-[acyl-carrier-protein] dehydratase (EC 4.2.1.59). Genes: SAMN04489759_107103 (A0A1G7TZE5)
  a (3R)-hydroxyacyl-[ACP] = a (2E)-enoyl-[ACP] + H2O [RHEA:13097]
Member: 3-oxoacyl-[acyl-carrier-protein] reductase (EC 1.1.1.100). Genes: SAMN04489759_103356 (A0A1G7PJJ3)
  a (3R)-hydroxyacyl-[ACP] + NADP(+) = a 3-oxoacyl-[ACP] + NADPH + H(+) [RHEA:17397]
Member: beta-ketoacyl-[acyl-carrier-protein] synthase I (EC 2.3.1.41); beta-ketoacyl-[acyl-carrier-protein] synthase II (EC 2.3.1.179). Genes: SAMN04489759_103359 (A0A1G7PJM3)
  a fatty acyl-[ACP] + malonyl-[ACP] + H(+) = a 3-oxoacyl-[ACP] + holo-[ACP] + CO2 [RHEA:22836]
  (9Z)-hexadecenoyl-[ACP] + malonyl-[ACP] + H(+) = 3-oxo-(11Z)-octadecenoyl-[ACP] + holo-[ACP] + CO2 [RHEA:55040]
Other members. Genes: SAMN04489759_103328 (A0A1G7PGT1), acpP (SAMN04489759_103357, A0A1G7PJU1)
